L-phenylalanine degradation in Luteimonas viscosa

Class: Amino-acid degradation. Proteins placed by automatic annotation (unreviewed entries).

Sub-pathway: acetoacetate and fumarate from L-phenylalanine
Step 1 of 6: phenylalanine 4-monooxygenase (EC 1.14.16.1). Genes: FZO89_09550 (A0A5D4XRT8)
  (6R)-L-erythro-5,6,7,8-tetrahydrobiopterin + L-phenylalanine + O2 = (4aS,6R)-4a-hydroxy-L-erythro-5,6,7,8-tetrahydrobiopterin + L-tyrosine [RHEA:20273]
Step 4 of 6: homogentisate 1,2-dioxygenase (EC 1.13.11.5). Genes: hmgA (FZO89_12905, A0A5D4XSX9)
  homogentisate + O2 = 4-maleylacetoacetate + H(+) [RHEA:15449]
